Organism: Aquamicrobium lusatiense. Proteins placed by automatic annotation (unreviewed entries).

Sub-pathway: sn-glycerol 3-phosphate from glycerol
Step 1 of 1: glycerol kinase (EC 2.7.1.30). Genes: glpK (HNR59_002211, A0A7W9S2F8)
  glycerol + ATP = sn-glycerol 3-phosphate + ADP + H(+) [RHEA:21644]

Pathway: glycerol degradation via glycerol kinase pathway (polyol metabolism) in Aquamicrobium lusatiense.
